Sucrose metabolism in Pseudomonas kielensis

Class: Glycan biosynthesis. Proteins placed by automatic annotation (unreviewed entries).

Other members. Genes: H7995_02945 (A0A7X1GAC7)
